# RNA processing > RNA 3'-end processing > mRNA polyadenylation > Cleavage Stimulatory Factor (CstF) complex

Organism: Oryza sativa ssp. indica
Source: MapMan bin assignment (PLAZA 5.0)

RNA processing > RNA 3'-end processing > mRNA polyadenylation > Cleavage Stimulatory Factor (CstF) complex > component CstF77/Rna14 (1):
OsR498G1221912900.01

RNA processing > RNA 3'-end processing > mRNA polyadenylation > Cleavage Stimulatory Factor (CstF) complex > component CstF64/Rna15 (1):
- OsR498G1119507100.01

RNA processing > RNA 3'-end processing > mRNA polyadenylation > Cleavage Stimulatory Factor (CstF) complex > component CstF50 (1):
- OsR498G0307064900.01

RNA processing > RNA 3'-end processing > mRNA polyadenylation > Cleavage Stimulatory Factor (CstF) complex > component ESP1 (1):
- OsR498G0511173300.01

Identifier: 16.3.1.3
Parent bin: RNA processing > RNA 3'-end processing > mRNA polyadenylation
Child terms with annotated genes: RNA processing > RNA 3'-end processing > mRNA polyadenylation > Cleavage Stimulatory Factor (CstF) complex > component CstF77/Rna14 (1); RNA processing > RNA 3'-end processing > mRNA polyadenylation > Cleavage Stimulatory Factor (CstF) complex > component CstF64/Rna15 (1); RNA processing > RNA 3'-end processing > mRNA polyadenylation > Cleavage Stimulatory Factor (CstF) complex > component CstF50 (1); RNA processing > RNA 3'-end processing > mRNA polyadenylation > Cleavage Stimulatory Factor (CstF) complex > component ESP1 (1)
